Organism: Roseospira goensis. Proteins placed by automatic annotation (unreviewed entries).

Sub-pathway: sulfite from sulfate
Step 1 of 3: sulfate adenylyltransferase (EC 2.7.7.4). Genes: cysD (GGD88_002611, A0A7W6S1W0)
  sulfate + ATP + H(+) = adenosine 5'-phosphosulfate + diphosphate [RHEA:18133]
Step 1 of 3: sulfate adenylyltransferase (EC 2.7.7.4); adenylyl-sulfate kinase (EC 2.7.1.25). Genes: cysC (GGD88_002612, A0A7W6S198)
  sulfate + ATP + H(+) = adenosine 5'-phosphosulfate + diphosphate [RHEA:18133]
  adenosine 5'-phosphosulfate + ATP = 3'-phosphoadenylyl sulfate + ADP + H(+) [RHEA:24152]

Pathway: hydrogen sulfide biosynthesis (sulfur metabolism) in Roseospira goensis.
